Fatty acid biosynthesis in Anoxybacillus flavithermus

Class: Lipid metabolism. Proteins placed by automatic annotation (unreviewed entries).

Member: beta-ketoacyl-[acyl-carrier-protein] synthase III (EC 2.3.1.180); branched-chain beta-ketoacyl-[acyl-carrier-protein] synthase (EC 2.3.1.300). Genes: fabH (TAF16_1631, A0A178TRC1)
  malonyl-[ACP] + acetyl-CoA + H(+) = 3-oxobutanoyl-[ACP] + CO2 + CoA [RHEA:12080]
  2-methylpropanoyl-CoA + malonyl-[ACP] + H(+) = 4-methyl-3-oxopentanoyl-[ACP] + CO2 + CoA [RHEA:42268]
  3-methylbutanoyl-CoA + malonyl-[ACP] + H(+) = 5-methyl-3-oxohexanoyl-[ACP] + CO2 + CoA [RHEA:42272]
  (2S)-2-methylbutanoyl-CoA + malonyl-[ACP] + H(+) = (4S)-4-methyl-3-oxohexanoyl-[ACP] + CO2 + CoA [RHEA:42276]
Member: 3-oxoacyl-[acyl-carrier-protein] reductase (EC 1.1.1.100). Genes: TAF16_1217 (A0A178TFL8)
  a (3R)-hydroxyacyl-[ACP] + NADP(+) = a 3-oxoacyl-[ACP] + NADPH + H(+) [RHEA:17397]
Member: beta-ketoacyl-[acyl-carrier-protein] synthase I (EC 2.3.1.41); beta-ketoacyl-[acyl-carrier-protein] synthase II (EC 2.3.1.179). Genes: TAF16_1632 (A0A178TD74)
  a fatty acyl-[ACP] + malonyl-[ACP] + H(+) = a 3-oxoacyl-[ACP] + holo-[ACP] + CO2 [RHEA:22836]
  (9Z)-hexadecenoyl-[ACP] + malonyl-[ACP] + H(+) = 3-oxo-(11Z)-octadecenoyl-[ACP] + holo-[ACP] + CO2 [RHEA:55040]
Other members. Genes: acpP (TAF16_1218, A0A178TEF2), TAF16_0924 (A0A178TII0)
